# Cytoskeleton organisation > microtubular network > Kinesin microtubule-based motor protein activities > motor protein (Kinesin-1)

Organism: Physcomitrium patens
Source: MapMan bin assignment (MapMan store resource 542)

Genes assigned to this bin (1):
- pp3c14_15480v3.1

Identifier: 20.1.3.1
Parent bin: Cytoskeleton organisation > microtubular network > Kinesin microtubule-based motor protein activities
